Organism: Knoellia sinensis KCTC 19936. Proteins placed by automatic annotation (unreviewed entries).

Sub-pathway: L-valine from pyruvate
Step 1 of 4: acetolactate synthase (EC 2.2.1.6). Genes: N802_18045 (A0A0A0J4G9), N802_18050 (A0A0A0J9H4)
  2 pyruvate + H(+) = (2S)-2-acetolactate + CO2 [RHEA:25249]
Step 2 of 4: ketol-acid reductoisomerase (NADP(+)) (EC 1.1.1.86); ketol-acid reductoisomerase [NAD(P)(+)] (EC 1.1.1.383). Genes: ilvC (N802_18040, A0A0A0J645)
  (2R)-2,3-dihydroxy-3-methylbutanoate + NADP(+) = (2S)-2-acetolactate + NADPH + H(+) [RHEA:22068]
  (2R,3R)-2,3-dihydroxy-3-methylpentanoate + NADP(+) = (S)-2-ethyl-2-hydroxy-3-oxobutanoate + NADPH + H(+) [RHEA:13493]
Step 3 of 4: dihydroxy-acid dehydratase (EC 4.2.1.9). Genes: ilvD (N802_18055, A0A0A0J882)
  (2R)-2,3-dihydroxy-3-methylbutanoate = 3-methyl-2-oxobutanoate + H2O [RHEA:24809]
  (2R,3R)-2,3-dihydroxy-3-methylpentanoate = (S)-3-methyl-2-oxopentanoate + H2O [RHEA:27694]
Step 4 of 4: branched-chain-amino-acid transaminase (EC 2.6.1.42). Genes: N802_17985 (A0A0A0J636)
  L-isoleucine + 2-oxoglutarate = (S)-3-methyl-2-oxopentanoate + L-glutamate [RHEA:24801]
  L-leucine + 2-oxoglutarate = 4-methyl-2-oxopentanoate + L-glutamate [RHEA:18321]
  L-valine + 2-oxoglutarate = 3-methyl-2-oxobutanoate + L-glutamate [RHEA:24813]

Pathway: L-valine biosynthesis (amino-acid biosynthesis) in Knoellia sinensis KCTC 19936.
